Organism: Caldibacillus thermoamylovorans. Proteins placed by automatic annotation (unreviewed entries).

Sub-pathway: UDP-N-acetyl-alpha-D-glucosamine from N-acetyl-alpha-D-glucosamine 1-phosphate
Step 1 of 1: UDP-N-acetylglucosamine diphosphorylase (EC 2.7.7.23); glucosamine-1-phosphate N-acetyltransferase (EC 2.3.1.157). Genes: glmU (BT1A1_0051, A0A090IU40)
  N-acetyl-alpha-D-glucosamine 1-phosphate + UTP + H(+) = UDP-N-acetyl-alpha-D-glucosamine + diphosphate [RHEA:13509]
  alpha-D-glucosamine 1-phosphate + acetyl-CoA = N-acetyl-alpha-D-glucosamine 1-phosphate + CoA + H(+) [RHEA:13725]

Pathway: UDP-N-acetyl-alpha-D-glucosamine biosynthesis (nucleotide-sugar biosynthesis) in Caldibacillus thermoamylovorans.
